Organism: Homo sapiens

Predicted complexes listed under this subunit:
- [this subunit], DNAJC25 [hu.MAP3]
- [this subunit], SCCPDH, DNAJC25 [hu.MAP3]
- [this subunit], GFPT2, NR3C1, ACADM, GFPT1, ZNF318, SIRT6, IL17RA [hu.MAP2]

Subunit: ORC4